Cobalamine/B12 biosynthesis in Sulfurifustis variabilis skN76

Genome GCF_002355415.1 (Gammaproteobacteria); 10 of 24 orthologous groups present.

- CysG, Uroporphyrinogen-III C-methyltransferase (COG0007; EC 2.1.1.107): SVA_RS09645 (WP_096461025.1, 465 aa)
  uroporphyrinogen III + 2 S-adenosyl-L-methionine = precorrin-2 + 2 S-adenosyl-L-homocysteine + H(+)
- CobL, Precorrin-6B methylase 2 (COG2242; EC 2.1.1.132): SVA_RS07615 (WP_096460665.1, 305 aa)
  precorrin-6B + 2 S-adenosyl-L-methionine = precorrin-8X + 2 S-adenosyl-L-homocysteine + CO2 + 3 H(+)
- CobB, Cobyrinic acid a,c-diamide synthase (COG1797; EC 6.3.5.9;EC6.3.5.11): SVA_RS09625 (WP_096461021.1, 484 aa)
  hydrogenobyrinate + 2 L-glutamine + 2 ATP + 2 H2O = hydrogenobyrinate a,c-diamide + 2 L-glutamate + 2 ADP + 2 phosphate + 2 H(+); cob(II)yrinate + 2 L-glutamine + 2 ATP + 2 H2O = cob(II)yrinate a,c diamide + 2 L-glutamate + 2 ADP + 2 phosphate + 2 H(+)
- CobT2, Cobalamin biosynthesis cobaltochelatase CobT subunit (COG4547; EC 6.6.1.2): SVA_RS15015 (WP_169924128.1, 598 aa)
  hydrogenobyrinate a,c-diamide + Co(2+) + ATP + H2O = cob(II)yrinate a,c diamide + ADP + phosphate + 5 H(+)
- PduO, Cob(II)alamin adenosyltransferase (COG2096; EC 2.5.1.17): SVA_RS05595 (WP_096460005.1, 191 aa)
  (1) 2 cob(II)alamin + reduced [electron-transfer flavoprotein] + 2 ATP = 2 adenosylcob(III)alamin + 2 triphosphate + oxidized [electron-transfer flavoprotein] + 3 H(+). (2) 2 cob(II)yrinate a,c diamide + reduced [electron-transfer flavoprotein] + 2 ATP = 2 adenosylcob(III)yrinate a,c-diamide + 2 triphosphate + oxidized [electron-transfer flavoprotein] + 3 H(+)
- CobQ, Cobyric acid synthase (COG1492; EC 6.3.5.10): SVA_RS05585 (WP_231971845.1, 494 aa)
  adenosylcob(III)yrinate a,c-diamide + 4 L-glutamine + 4 ATP + 4 H2O = adenosylcob(III)yrate + 4 L-glutamate + 4 ADP + 4 phosphate + 4 H(+)
- CbiB, Cobalamin biosynthesis protein CobD/CbiB (COG1270; EC 6.3.1.10): SVA_RS05560 (WP_096459986.1, 310 aa)
  (1) (R)-1-aminopropan-2-yl phosphate + adenosylcob(III)yrate + ATP = adenosylcob(III)inamide phosphate + ADP + phosphate + H(+). (2) (R)-1-aminopropan-2-ol + adenosylcob(III)yrate + ATP = adenosylcob(III)inamide + ADP + phosphate + H(+)
- CobU, Adenosyl cobinamide kinase/adenosyl cobinamide phosphate guanylyltransferase (COG2087; EC 2.7.7.62;EC 2.7.1.156): SVA_RS05565 (WP_096459990.1, 173 aa)
  adenosylcob(III)inamide phosphate + GTP + H(+) = adenosylcob(III)inamide-GDP + diphosphate; (1) adenosylcob(III)inamide + GTP = adenosylcob(III)inamide phosphate + GDP + H(+). (2) adenosylcob(III)inamide + ATP = adenosylcob(III)inamide phosphate + ADP + H(+)
- CobS, Cobalamin synthase CobS (adenosylcobinamide-GDP ribazoletransferase) (COG0368; EC 2.7.8.26): SVA_RS05580 (WP_096459999.1, 245 aa)
  (1) alpha-ribazole + adenosylcob(III)inamide-GDP = adenosylcob(III)alamin + GMP + H(+). (2) alpha-ribazole 5'-phosphate + adenosylcob(III)inamide-GDP = adenosylcob(III)alamin 5'-phosphate + GMP + H(+)
- CobT, NaMN:DMB phosphoribosyltransferase (COG2038; EC 2.4.2.21): SVA_RS05570 (WP_096459993.1, 354 aa)
  5,6-dimethylbenzimidazole + nicotinate beta-D-ribonucleotide = alpha-ribazole 5'-phosphate + nicotinate + H(+)
Not found in this genome: CobF (COG2243), CobJ (COG1010), CobM (COG2875), CobK (COG2099), CobL (COG2241), CobH (COG2082), CobN (COG1429), BtuR (COG2109), CobY (COG2266), CbiK (COG4822), SirB (COG2138), CbiG (COG2073), CbiD (COG1903), CbiZ (COG1865)
